One subsystem of EMBL GEMs Oxobacter pfennigii DSM 3222, a genome-scale metabolic model of Oxobacter pfennigii DSM 3222: 4 reactions and 1 gene.
The model file names no subsystems; reactions are grouped by the subsystem or pathway that their identifiers have in BiGG, VMH, KEGG or MetaCyc, so a group may be only a fragment of its pathway.

reaction | equation | compartment | EC | gene rule | PMID
4 carboxy 2 hydroxymuconate 6 semialdehyde dehydrogenase | H2O + Nicotinamide adenine dinucleotide + 2-Hydroxy-5-carboxymethylmuconate-Semialdehyde → 2 H+ + Nicotinamide adenine dinucleotide - reduced + 5-Carboxymethyl-2-hydroxymuconate | cytosol | 1.2.1.60 | - | -
5 carboxy 2 oxohept 3 enedioate decarboxylation | H+ + 5-Carboxy-2-oxohept-3-enedioate → CO2 + 2-Hydroxyhepta-2-4-dienedioate | cytosol | - | - | -
2-hydroxyhepta-2,4-diene-1,7-dioate isomerase | 2-Hydroxyhepta-2-4-dienedioate ⇌ 2-Oxohept-3-ene-1,7-dioate | cytosol | - | WP_054873255.1 | -
2-oxo-hept-3-ene-1,7-dioate hydratase | H2O + 2-Oxohept-3-ene-1,7-dioate → 2,4-Dihydroxyhept-2-enedioate | cytosol | 4.2.1.- | - | -

Subsystem: Tyrosine metabolism